A KEGG organism pathway
Organism: Trichomonas vaginalis (Eukaryotes > Protists > Metamonada > Trichomonads)
Projected from a reference pathway through KEGG orthologs, so not all of it need apply to this organism.

Interactions and regulation (reference wiring, genes placed by orthology):
Key: -> activation, -| inhibition, => induced expression, =| repressed expression, --- binding, -+- dissociation, ..> indirect effect, -/- lost interaction, ... state change.
TVAG_2v0916830 [RAD50] --- TVAG_2v0390540 [MRE11]

Genes:
TVAG_2v0916830: Rad50 family [K10866; EC 3.6.-.-]
TVAG_2v0390540: double-strand break repair protein, MRE11-like [K10865]
TVAG_2v0079290: DNA repair DEAD helicase RAD3/XP-D subfamily member family [K15362; EC 5.6.2.3]
TVAG_2v0236080: DSS1 SEM1 2 family [K10881]
TVAG_2v0273870: DNA recombination [K07466]
TVAG_2v0982490: DNA metabolic process [K10739]
TVAG_2v0062560: single-stranded DNA binding protein 12k chain [K10740]
TVAG_2v0691920: Rad51-like protein A [K04482]
TVAG_2v0152010: meiotic DNA recombinase assembly [K10880]
TVAG_2v0043000: DNA polymerase zeta catalytic subunit family [K02327; EC 2.7.7.7]
TVAG_2v0960650: DNA polymerase catalytic subunit family [K02327; EC 2.7.7.7]
TVAG_2v0268000: DNA polymerase delta family [K02328]
TVAG_2v1017420: DNA helicase RECQ family member family [K10901; EC 5.6.2.4]
TVAG_2v0869240: DNA helicase RECQ family member family [K10901; EC 5.6.2.4]
TVAG_2v0753240: DNA helicase RECQ family member family [K10901; EC 5.6.2.4]
TVAG_2v1024850: prokaryotic DNA topoisomerase family [K03165; EC 5.6.2.1]
TVAG_2v0611340: prokaryotic DNA topoisomerase family [K03165; EC 5.6.2.1]
TVAG_2v0462290: DNA topoisomerase type I protein [K03165; EC 5.6.2.1]

This pathway is Homologous recombination - Trichomonas vaginalis.
KEGG pathway tva03440
Class: Genetic Information Processing > Replication and repair
